Pathway: Caprolactam degradation - Nonlabens ulvanivorans
KEGG pathway nul00930
Organism: Nonlabens ulvanivorans (Prokaryotes > Bacteria > Bacteroidota > Nonlabens)
Derived from the reference map by orthology, which does not show that the pathway is active here.
Only part of this genome's gene assignments is listed here.
Class: Metabolism > Xenobiotics biodegradation and metabolism

Reactions:
- 6-Hydroxyhexanoic acid => Adipate semialdehyde. 6-Hydroxyhexanoic acid + NADP+ <=> Adipate semialdehyde + NADPH + H+ (R05231, EC 1.1.1.2). Catalysed by alcohol dehydrogenase (NADP+): R1T42_00815.
- Cyclohexane => Cyclohexanol. Cyclohexane + Oxygen + NADH + H+ <=> Cyclohexanol + NAD+ + H2O (R06945, EC 1.14.15.3). Catalysed by alkane 1-monooxygenase: R1T42_11925.
